UMP biosynthesis via salvage pathway in Channa argus

Class: Pyrimidine metabolism. Proteins placed by automatic annotation (unreviewed entries).

Sub-pathway: UMP from uridine
Step 1 of 1: uridine/cytidine kinase (EC 2.7.1.48). Genes: EXN66_Car012877 (A0A6G1Q3W5), EXN66_Car012676 (A0A6G1Q482)
  uridine + ATP = UMP + ADP + H(+) [RHEA:16825]
  cytidine + ATP = CMP + ADP + H(+) [RHEA:24674]
Step 1 of 1: uridine/cytidine kinase (EC 2.7.1.48). Genes: EXN66_Car007001 (A0A6G1PMU6), EXN66_Car014751 (A0A6G1Q9H6), EXN66_Car017563 (A0A6G1QH44), EXN66_Car018817 (A0A6G1QL77)
  cytidine + ATP = CMP + ADP + H(+) [RHEA:24674]
  uridine + ATP = UMP + ADP + H(+) [RHEA:16825]

Sub-pathway: uracil from uridine (phosphorylase route)
Step 1 of 1: uridine phosphorylase (EC 2.4.2.3); pyrimidine-nucleoside phosphorylase (EC 2.4.2.2). Genes: EXN66_Car010588 (A0A6G1PXC1)
  uridine + phosphate = alpha-D-ribose 1-phosphate + uracil [RHEA:24388]
